A KEGG organism pathway
Organism: Pyrobaculum neutrophilum (Prokaryotes > Archaea > Thermoproteota > Pyrobaculum)
The steps and any description are KEGG's general ones. This genome's genes are matched to them by orthology.

## Reactions
- D-Glucose 1-phosphate => dTDP-glucose. dTTP + D-Glucose 1-phosphate <=> Diphosphate + dTDP-glucose (R02328, EC 2.7.7.24). Catalysed by glucose-1-phosphate thymidylyltransferase: Tneu_0479, Tneu_1694.
- dTDP-glucose => dTDP-4-oxo-6-deoxy-D-glucose. dTDP-glucose <=> dTDP-4-oxo-6-deoxy-D-glucose + H2O (R06513, EC 4.2.1.46). Catalysed by dTDP-glucose 4,6-dehydratase: Tneu_0478.

The pathway described above: Acarbose and validamycin biosynthesis - Pyrobaculum neutrophilum
KEGG pathway tne00525
Class: Metabolism > Biosynthesis of other secondary metabolites
